One subsystem of Path2Models BMID000000141291, a genome-scale metabolic model of Canis familiaris: 18 reactions and 54 genes.
The model assigns no subsystems; reactions are grouped by the KEGG pathway of their KEGG reaction, so a group may be only a fragment of its pathway. Arrows are two-way because the pipeline did not curate directions.

1. ATP:(R)-glycerate 3-phosphotransferase, EC 2.7.1.31
   H(+) + 3-phospho-D-glycerate + ADP ⇌ D-glycerate + ATP  (intracellular)
   Genes: GLYCTK

2. D-Glyceraldehyde:NAD+ oxidoreductase, EC 1.2.1.3
   H2O + D-glyceraldehyde + NAD(+) ⇌ 2 H(+) + NADH(2-) + D-glycerate  (intracellular)
   Genes: ALDH9A1 or ALDH3A2 or ALDH7A1 or ALDH1B1 or ALDH2

3. Glycerol:NAD+ oxidoreductase, EC 1.1.1.1, 1.1.1.2, 1.1.1.21, 1.1.1.6, 1.1.1.72
   H(+) + NADH(2-) + D-glyceraldehyde ⇌ NAD(+) + alditol  (intracellular)
   Genes: AKR1B1

4. 1-acylglycerol acylhydrolase, EC 3.1.1.23, 3.1.1.79
   H2O + a monoacylglycerol ⇌ H(+) + fatty acid anion + alditol  (intracellular)
   Genes: MGLL

5. triacylglycerol acylhydrolase, EC 3.1.1.3, 3.1.1.34, 3.1.1.79
   H2O + a triacylglycerol ⇌ H(+) + 1,2-diacyl-sn-glycerol + fatty acid anion  (intracellular)
   Genes: LIPF or PNLIPRP1 or PNLIP or LIPC or PNLIPRP2 or CEL or LIPG or PNPLA3 or PNLIPRP3 or PNPLA2 or DGAT1 or DGAT2 or MOGAT3

6. acyl-CoA:1,2-diacyl-sn-glycerol O-acyltransferase, EC 2.3.1.20
   CoA + a triacylglycerol ⇌ acyl-CoA + 1,2-diacyl-sn-glycerol  (intracellular)
   Genes: DGAT1 or DGAT2 or MOGAT3 or LIPF or PNLIPRP1 or PNLIP or LIPC or PNLIPRP2 or CEL or LIPG or PNPLA3 or PNLIPRP3 or PNPLA2

7. 1,2-diacyl-sn-glycerol 3-phosphate phosphohydrolase, EC 3.1.3.4, 3.1.3.81
   1,2-diacyl-sn-glycerol + phosphate ⇌ a 1,2-diacylglycerol-3-phosphate + H2O  (intracellular)
   Genes: PLPP2 or LPIN1 or PLPP3 or LPIN3 or LPIN2 or PLPP1 or DGKA or DGKH or DGKB or DGKI or DGKZ or DGKD or DGKG or DGKQ or DGKE

8. acyl-CoA:1-acyl-sn-glycerol-3-phosphate 2-O-acyltransferase, EC 2.3.1.51
   a 1,2-diacylglycerol-3-phosphate + CoA ⇌ 1-acyl-sn-glycerol 3-phosphate + acyl-CoA  (intracellular)
   Genes: AGPAT3 or AGPAT1 or MBOAT2 or LCLAT1 or MBOAT1 or AGPAT2 or AGPAT4

9. ATP:acylglycerol 3-phosphotransferase, EC 2.7.1.94
   H(+) + 1-acyl-sn-glycerol 3-phosphate + ADP ⇌ a monoacylglycerol + ATP  (intracellular)
   Genes: AGK

10. 1,2-diacyl-sn-glycerol acylhydrolase, EC 3.1.1.-, 3.1.1.3, 3.1.1.79
   H2O + 1,2-diacyl-sn-glycerol ⇌ H(+) + a monoacylglycerol + fatty acid anion  (intracellular)
   Genes: LIPF or PNLIPRP1 or PNLIP or LIPC or PNLIPRP2 or CEL or LIPG or PNPLA3 or PNLIPRP3 or PNPLA2

11. Glycerol acylhydrolase, EC 3.1.1.34
   a triacylglycerol ⇌ fatty acid anion + alditol  (intracellular)
   Genes: LPL

12. ATP:glycerol 3-phosphotransferase, EC 2.7.1.30
   H(+) + sn-glycerol 3-phosphate(2-) + ADP ⇌ ATP + alditol  (intracellular)
   Genes: GK2 or GK

13. Glycerol:NADP+ oxidoreductase, EC 1.1.1.1, 1.1.1.2, 1.1.1.21, 1.1.1.72
   H(+) + D-glyceraldehyde + NADPH ⇌ NADP(+) + alditol  (intracellular)
   Genes: AKR1B1 or AKR1A1

14. sn-glycerol-3-phosphate phosphohydrolase, EC 3.1.3.21
   H2O + sn-glycerol 3-phosphate(2-) ⇌ alditol + phosphate  (intracellular)
   Genes: GK2 or GK

15. acyl-CoA:sn-glycerol-3-phosphate 1-O-acyltransferase, EC 2.3.1.15
   CoA + 1-acyl-sn-glycerol 3-phosphate ⇌ acyl-CoA + sn-glycerol 3-phosphate(2-)  (intracellular)
   Genes: GPAT2 or 475572 or GPAT3 or GPAM

16. ATP:1,2-diacylglycerol 3-phosphotransferase, EC 2.7.1.107
   H(+) + a 1,2-diacylglycerol-3-phosphate + ADP ⇌ ATP + 1,2-diacyl-sn-glycerol  (intracellular)
   Genes: DGKA or DGKH or DGKB or DGKI or DGKZ or DGKD or DGKG or DGKQ or DGKE or PLPP2 or LPIN1 or PLPP3 or LPIN3 or LPIN2 or PLPP1

17. ATP:glycerone phosphotransferase, EC 2.7.1.29
   H(+) + ADP + glycerone phosphate ⇌ ATP + glycerone  (intracellular)
   Genes: TKFC

18. Digalactosyl-diacylglycerol galactohydrolase, EC 3.2.1.22
   3-[alpha-D-galactosyl-(1->6)-beta-D-galactosyl]-1,2-diacyl-sn-glycerol + H2O ⇌ D-galactopyranose + 1,2-diacyl-3-beta-D-galactosyl-sn-glycerol  (intracellular)
   Genes: GLA

Subsystem: Glycerolipid metabolism